Organism: Psychrosphaera saromensis. Proteins placed by automatic annotation (unreviewed entries).

Sub-pathway: (S)-tetrahydrodipicolinate from L-aspartate
Step 1 of 4: aspartate kinase (EC 2.7.2.4). Genes: BTO11_12625 (A0A2S7UWQ6)
  L-aspartate + ATP = 4-phospho-L-aspartate + ADP [RHEA:23776]
Step 1 of 4: aspartate kinase (EC 2.7.2.4); homoserine dehydrogenase (EC 1.1.1.3). Genes: BTO11_07585 (A0A2S7UVK9)
  L-aspartate + ATP = 4-phospho-L-aspartate + ADP [RHEA:23776]
  L-homoserine + NAD(+) = L-aspartate 4-semialdehyde + NADH + H(+) [RHEA:15757]
  L-homoserine + NADP(+) = L-aspartate 4-semialdehyde + NADPH + H(+) [RHEA:15761]
Step 2 of 4: aspartate-semialdehyde dehydrogenase (EC 1.2.1.11). Genes: asd (BTO11_09420, A0A2S7UV45)
  L-aspartate 4-semialdehyde + phosphate + NADP(+) = 4-phospho-L-aspartate + NADPH + H(+) [RHEA:24284]
Step 3 of 4: 4-hydroxy-tetrahydrodipicolinate synthase (EC 4.3.3.7). Genes: dapA (BTO11_10880, A0A2S7UWM0)
  L-aspartate 4-semialdehyde + pyruvate = (2S,4S)-4-hydroxy-2,3,4,5-tetrahydrodipicolinate + H2O + H(+) [RHEA:34171]
Step 4 of 4: 4-hydroxy-tetrahydrodipicolinate reductase (EC 1.17.1.8). Genes: dapB (BTO11_16135, A0A2S7UZ22)
  (S)-2,3,4,5-tetrahydrodipicolinate + NADP(+) + H2O = (2S,4S)-4-hydroxy-2,3,4,5-tetrahydrodipicolinate + NADPH + H(+) [RHEA:35331]
  (S)-2,3,4,5-tetrahydrodipicolinate + NAD(+) + H2O = (2S,4S)-4-hydroxy-2,3,4,5-tetrahydrodipicolinate + NADH + H(+) [RHEA:35323]

Sub-pathway: LL-2,6-diaminopimelate from (S)-tetrahydrodipicolinate (succinylase route)
Step 1 of 3: 2,3,4,5-tetrahydropyridine-2,6-dicarboxylate N-succinyltransferase (EC 2.3.1.117). Genes: dapD (BTO11_08265, A0A2S7UWL4)
  (S)-2,3,4,5-tetrahydrodipicolinate + succinyl-CoA + H2O = (S)-2-succinylamino-6-oxoheptanedioate + CoA [RHEA:17325]
Step 3 of 3: succinyl-diaminopimelate desuccinylase (EC 3.5.1.18). Genes: dapE (BTO11_12430, A0A2S7UWK8)
  N-succinyl-(2S,6S)-2,6-diaminopimelate + H2O = (2S,6S)-2,6-diaminopimelate + succinate [RHEA:22608]

Sub-pathway: DL-2,6-diaminopimelate from LL-2,6-diaminopimelate
Step 1 of 1: diaminopimelate epimerase (EC 5.1.1.7). Genes: dapF (BTO11_02255, A0A2S7URM9)
  (2S,6S)-2,6-diaminopimelate = meso-2,6-diaminopimelate [RHEA:15393]

Sub-pathway: L-lysine from DL-2,6-diaminopimelate
Step 1 of 1: diaminopimelate decarboxylase (EC 4.1.1.20). Genes: lysA (BTO11_02260, A0A2S7US58)
  meso-2,6-diaminopimelate + H(+) = L-lysine + CO2 [RHEA:15101]

Pathway: L-lysine biosynthesis via DAP pathway (amino-acid biosynthesis) in Psychrosphaera saromensis.
